UDP-N-acetyl-alpha-D-glucosamine biosynthesis in Dromaius novaehollandiae

Class: Nucleotide-sugar biosynthesis. Proteins placed by automatic annotation (unreviewed entries).

Sub-pathway: N-acetyl-alpha-D-glucosamine 1-phosphate from alpha-D-glucosamine 6-phosphate (route I)
Step 1 of 2: glucosamine-phosphate N-acetyltransferase (EC 2.3.1.4). Genes: GNPNAT1 (A0A8C4KJE4)
  D-glucosamine 6-phosphate + acetyl-CoA = N-acetyl-D-glucosamine 6-phosphate + CoA + H(+) [RHEA:10292]
Step 2 of 2: phosphoacetylglucosamine mutase (EC 5.4.2.3). Genes: PGM3 (A0A8C4KNF3)
  N-acetyl-alpha-D-glucosamine 1-phosphate = N-acetyl-D-glucosamine 6-phosphate [RHEA:23804]

Sub-pathway: alpha-D-glucosamine 6-phosphate from D-fructose 6-phosphate
Step 1 of 1: glutamine--fructose-6-phosphate transaminase (isomerizing) (EC 2.6.1.16). Genes: ENSDNVG00000007965.1 (A0A8C4JM81), GFPT2 (A0A8C4JWU0)
  D-fructose 6-phosphate + L-glutamine = D-glucosamine 6-phosphate + L-glutamate [RHEA:13237]
